Pathway: Folate biosynthesis - Lactobacillus mulieris
KEGG pathway lmul00790
Organism: Lactobacillus mulieris (Prokaryotes > Bacteria > Bacilli > Lactobacillus)
Genes are placed on KEGG's reference pathway by orthology. The organism may not use every step.
Only part of this genome's gene assignments is listed here.
Class: Metabolism > Metabolism of cofactors and vitamins

## Reactions
Dihydropteroate => Dihydrofolate. ATP + Dihydropteroate + L-Glutamate <=> ADP + Orthophosphate + Dihydrofolate (R02237, EC 6.3.2.12, 6.3.2.17). Catalysed by dihydrofolate synthase / folylpolyglutamate synthase: PUW59_03105.
Dihydrofolate <=> Tetrahydrofolate. Tetrahydrofolate + NAD+ <=> Dihydrofolate + NADH + H+ (R00936, EC 1.5.1.3). Catalysed by dihydrofolate reductase: PUW59_05020.
Dihydrofolate <=> Tetrahydrofolate. Tetrahydrofolate + NADP+ <=> Dihydrofolate + NADPH + H+ (R00939, EC 1.5.1.3). Catalysed by dihydrofolate reductase: PUW59_05020.
GTP => 2,5-Diamino-6-(5-phospho-D-ribosylamino)pyrimidin-4(3H)-one. GTP + 4 H2O <=> Formate + 2,5-Diamino-6-(5-phospho-D-ribosylamino)pyrimidin-4(3H)-one + 2 Orthophosphate (R00425, EC 3.5.4.25). Catalysed by 3,4-dihydroxy 2-butanone 4-phosphate synthase / GTP cyclohydrolase II: PUW59_00245.
Dihydrofolate <=> Folate. Dihydrofolate + NAD+ <=> Folate + NADH + H+ (R02235, EC 1.5.1.3). Catalysed by dihydrofolate reductase: PUW59_05020.
Folate => Tetrahydrofolate. Tetrahydrofolate + 2 NAD+ <=> Folate + 2 NADH + 2 H+ (R00937, EC 1.5.1.3). Catalysed by dihydrofolate reductase: PUW59_05020.
Tetrahydrofolate <=> THF-L-glutamate. ATP + Tetrahydrofolate + L-Glutamate <=> ADP + Orthophosphate + THF-L-glutamate (R00942, EC 6.3.2.17). Catalysed by dihydrofolate synthase / folylpolyglutamate synthase: PUW59_03105.
Folate => Tetrahydrofolate. Tetrahydrofolate + 2 NADP+ <=> Folate + 2 NADPH + 2 H+ (R00940, EC 1.5.1.3). Catalysed by dihydrofolate reductase: PUW59_05020.
Dihydrofolate <=> Folate. Dihydrofolate + NADP+ <=> Folate + NADPH + H+ (R02236, EC 1.5.1.3). Catalysed by dihydrofolate reductase: PUW59_05020.
7,8-Dihydrobiopterin => Tetrahydrobiopterin. Tetrahydrobiopterin + NADP+ <=> 7,8-Dihydrobiopterin + NADPH + H+ (R11765, EC 1.5.1.3). Catalysed by dihydrofolate reductase: PUW59_05020.
THF-polyglutamate <=> THF-polyglutamate. ATP + THF-polyglutamate(n) + L-Glutamate <=> ADP + Orthophosphate + THF-polyglutamate(n+1) (R04241, EC 6.3.2.17). Catalysed by dihydrofolate synthase / folylpolyglutamate synthase: PUW59_03105.
